Organism: Setaria viridis
Source: MapMan bin assignment (PLAZA 5.0)

Genes assigned to this bin (2):
- LOC117864990 (cytochrome c-type biogenesis ccda-like chloroplastic protein 1)
- LOC117866850 (cytochrome c-type biogenesis ccda-like chloroplastic protein 1)

MapMan bin: Photosynthesis > photophosphorylation > cytochrome b6/f complex > assembly > CCS cytochrome f/c6 maturation system (system II) > assembly factor (Ccs5/CcdA)
Identifier: 1.1.2.9.2.3
Parent bin: Photosynthesis > photophosphorylation > cytochrome b6/f complex > assembly > CCS cytochrome f/c6 maturation system (system II)
